Pyruvate metabolism - Dermacentor albipictus (winter tick)
KEGG pathway dalb00620
Organism: Dermacentor albipictus (winter tick) (Eukaryotes > Animals > other Arthropods > Chelicerates)
The steps and any description are KEGG's general ones. This genome's genes are matched to them by orthology.
Class: Metabolism > Carbohydrate metabolism

Pyruvate oxidation, pyruvate => acetyl-CoA (module M00307, complete in this genome)
1) Pyruvate + Thiamin diphosphate => 2-(alpha-Hydroxyethyl)thiamine diphosphate. Pyruvate + Thiamin diphosphate <=> 2-(alpha-Hydroxyethyl)thiamine diphosphate + CO2 (R00014, EC 1.2.4.1). Catalysed by pyruvate dehydrogenase E1 component subunit alpha: 139060009; pyruvate dehydrogenase E1 component subunit beta: Pdhb (135919313).
2) 2-(alpha-Hydroxyethyl)thiamine diphosphate + Enzyme N6-(lipoyl)lysine <=> [Dihydrolipoyllysine-residue acetyltransferase] S-acetyldihydrolipoyllysine + Thiamin diphosphate (R03270, EC 1.2.4.1). Catalysed by pyruvate dehydrogenase E1 component subunit alpha: 139060009; pyruvate dehydrogenase E1 component subunit beta: Pdhb.
3) [Dihydrolipoyllysine-residue acetyltransferase] S-acetyldihydrolipoyllysine <=> Acetyl-CoA + Enzyme N6-(dihydrolipoyl)lysine. Acetyl-CoA + Enzyme N6-(dihydrolipoyl)lysine <=> CoA + [Dihydrolipoyllysine-residue acetyltransferase] S-acetyldihydrolipoyllysine (R02569, EC 2.3.1.12). Catalysed by pyruvate dehydrogenase E2 component (dihydrolipoyllysine-residue acetyltransferase): muc (139057465).
Alternative to steps 1-3: Pyruvate => Acetyl-CoA. Pyruvate + CoA + NAD+ <=> Acetyl-CoA + CO2 + NADH + H+ (R00209, EC 1.2.1.104). Catalysed by pyruvate dehydrogenase E1 component subunit alpha: 139060009; pyruvate dehydrogenase E1 component subunit beta: Pdhb; dihydrolipoyl dehydrogenase: 135909237; pyruvate dehydrogenase E2 component (dihydrolipoyllysine-residue acetyltransferase): muc.
4) Enzyme N6-(dihydrolipoyl)lysine <=> Enzyme N6-(lipoyl)lysine. Enzyme N6-(dihydrolipoyl)lysine + NAD+ <=> Enzyme N6-(lipoyl)lysine + NADH + H+ (R07618, EC 1.8.1.4). Catalysed by dihydrolipoyl dehydrogenase: 135909237.

Further reactions
(S)-Malate <=> Pyruvate + CO2. (S)-Malate + NADP+ <=> Pyruvate + CO2 + NADPH + H+ (R00216, EC 1.1.1.40). Catalysed by malate dehydrogenase (oxaloacetate-decarboxylating)(NADP+): Men (135910812).
Oxaloacetate <=> (S)-Malate. (S)-Malate + NAD+ <=> Oxaloacetate + NADH + H+ (R00342, EC 1.1.1.37). Catalysed by malate dehydrogenase: 135899667, 135899668, 135899671, 135899674, 135914043, 135914045; malate dehydrogenase: Mdh2 (135918911).
Phosphoenolpyruvate => Pyruvate. ATP + Pyruvate <=> ADP + Phosphoenolpyruvate (R00200, EC 2.7.1.40). Catalysed by pyruvate kinase: 139059181.
Acetyl phosphate => Acetate. Acetyl phosphate + H2O <=> Acetate + Orthophosphate (R00317, EC 3.6.1.7). Catalysed by acylphosphatase: 135904807.
Acetyl-CoA => Acetoacetyl-CoA. 2 Acetyl-CoA <=> CoA + Acetoacetyl-CoA (R00238, EC 2.3.1.9). Catalysed by acetyl-CoA C-acetyltransferase: 135897484, 135917245, 135917277.
Pyruvate => Oxaloacetate. ATP + Pyruvate + HCO3- <=> ADP + Orthophosphate + Oxaloacetate (R00344, EC 6.4.1.1). Catalysed by pyruvate carboxylase: PCB (135904336).
Acetyl-CoA => Malonyl-CoA. ATP + Acetyl-CoA + HCO3- <=> ADP + Orthophosphate + Malonyl-CoA (R00742, EC 6.4.1.2). Catalysed by acetyl-CoA carboxylase / biotin carboxylase 1: ACC (135915819).
(R)-Lactate => Pyruvate. (R)-Lactate + 2 Ferricytochrome c <=> Pyruvate + 2 Ferrocytochrome c + 2 H+ (R00197, EC 1.1.2.4). Catalysed by D-lactate dehydrogenase (cytochrome): 139057653.
Phosphoenolpyruvate => Pyruvate. Nucleoside triphosphate + Pyruvate <=> NDP + Phosphoenolpyruvate (R02320, EC 2.7.1.40). Catalysed by pyruvate kinase: 139059181.
Oxaloacetate <=> Phosphoenolpyruvate. GTP + Oxaloacetate <=> GDP + Phosphoenolpyruvate + CO2 (R00431, EC 4.1.1.32). Catalysed by phosphoenolpyruvate carboxykinase (GTP): 139050239, 139050263.
Oxaloacetate <=> Phosphoenolpyruvate. ITP + Oxaloacetate <=> IDP + Phosphoenolpyruvate + CO2 (R00726, EC 4.1.1.32). Catalysed by phosphoenolpyruvate carboxykinase (GTP): 139050239, 139050263.
(S)-Malate <=> Fumarate. (S)-Malate <=> Fumarate + H2O (R01082, EC 4.2.1.2). Catalysed by fumarate hydratase, class II: 135919720.
Ethanol <=> Acetaldehyde. Ethanol + NADP+ <=> Acetaldehyde + NADPH + H+ (R00746, EC 1.1.1.2). Catalysed by alcohol dehydrogenase (NADP+): 135918016.
Acetaldehyde <=> Acetate. Acetaldehyde + NAD+ + H2O <=> Acetate + NADH + H+ (R00710, EC 1.2.1.3). Catalysed by aldehyde dehydrogenase (NAD+): 135898851, 135902225, 135913115, 139052995, 139054598; aldehyde dehydrogenase family 9 member A1: 135917001; aldehyde dehydrogenase family 7 member A1: Aldh7A1 (135896751).
Ethanol <=> Acetaldehyde. Ethanol + NAD+ <=> Acetaldehyde + NADH + H+ (R00754, EC 1.1.1.1). Catalysed by S-(hydroxymethyl)glutathione dehydrogenase / alcohol dehydrogenase: Fdh (135906460), 135906471.
(R)-S-Lactoylglutathione => (R)-Lactate. (R)-S-Lactoylglutathione + H2O <=> Glutathione + (R)-Lactate (R01736, EC 3.1.2.6). Catalysed by hydroxyacylglutathione hydrolase: tzn (139048901).
(R)-Lactaldehyde <=> Methylglyoxal. (R)-Lactaldehyde + NAD+ <=> Methylglyoxal + NADH + H+ (R02527, EC 1.1.1.79). Catalysed by glyoxylate/hydroxypyruvate reductase: 135906201, 135920475, 139047787.
(R)-S-Lactoylglutathione <=> Methylglyoxal. (R)-S-Lactoylglutathione <=> Glutathione + Methylglyoxal (R02530, EC 4.4.1.5). Catalysed by lactoylglutathione lyase: Glo1 (135917467).

Other genes on the map
135901422: acetyl-coenzyme
135909633: acetyl-coenzyme
135917189: pyruvate dehydrogenase protein X component-like [K13997]

Modules complete in this genome
Pyruvate oxidation, pyruvate => acetyl-CoA (M00307)
